# DNA damage response > DNA damage sensing and signalling > DNA damage checkpoint activation > checkpoint activation factor (MEI1)

Organism: Lupinus albus
Source: MapMan bin assignment (PLAZA 5.0)

Genes assigned to this bin (1):
- Lalb_Chr17g0343591

Identifier: 14.1.3.4
Parent bin: DNA damage response > DNA damage sensing and signalling > DNA damage checkpoint activation
